A KEGG organism pathway
Organism: Diaphorobacter limosus (Prokaryotes > Bacteria > Betaproteobacteria > Diaphorobacter)
The steps and any description are KEGG's general ones. This genome's genes are matched to them by orthology.

[Reactions]
  Geranylgeranyl diphosphate => Prephytoene diphosphate. 2 Geranylgeranyl diphosphate <=> Diphosphate + Prephytoene diphosphate (R02065, EC 2.5.1.32). Catalysed by 15-cis-phytoene synthase: hpnD (P4826_00350).
  Prephytoene diphosphate => 15-cis-Phytoene. Prephytoene diphosphate <=> Diphosphate + 15-cis-Phytoene (R04218, EC 2.5.1.32). Catalysed by 15-cis-phytoene synthase: hpnD.
  Prephytoene diphosphate => 15-cis-Phytoene. Prephytoene diphosphate <=> all-trans-Phytoene + Diphosphate (R07270, EC 2.5.1.32). Catalysed by 15-cis-phytoene synthase: hpnD.

The pathway described above: Carotenoid biosynthesis - Diaphorobacter limosus
KEGG pathway dls00906
Class: Metabolism > Metabolism of terpenoids and polyketides
